# Pyrimidine metabolism - Novosphingobium ginsenosidimutans
KEGG pathway ngf00240
Organism: Novosphingobium ginsenosidimutans (Prokaryotes > Bacteria > Alphaproteobacteria > Novosphingobium)
Genes are placed on KEGG's reference pathway by orthology. The organism may not use every step.
Class: Metabolism > Nucleotide metabolism

Pyrimidine deoxyribonucleotide biosynthesis, UDP => dTTP (module M00938, complete in this genome):
(1) UDP => dUDP. dUDP + Thioredoxin disulfide + H2O <=> Thioredoxin + UDP (R02018, EC 1.17.4.1). Catalysed by ribonucleoside-diphosphate reductase alpha chain: FRF71_07620; ribonucleoside-diphosphate reductase beta chain: FRF71_07640.
(2) dUDP <=> dUTP. ATP + dUDP <=> ADP + dUTP (R02331, EC 2.7.4.6). Catalysed by nucleoside-diphosphate kinase: FRF71_00725.
(3) dUTP => dUMP. dUTP + H2O <=> dUMP + Diphosphate (R02100, EC 3.6.1.23). Catalysed by dUTP diphosphatase: FRF71_03285.
(4) dUMP => dTMP. dUMP + 5,10-Methylenetetrahydrofolate <=> Dihydrofolate + dTMP (R02101, EC 2.1.1.45). Catalysed by thymidylate synthase: FRF71_12500.
(5) dTMP => dTDP. ATP + dTMP <=> ADP + dTDP (R02094, EC 2.7.4.9). Catalysed by dTMP kinase: tmk (FRF71_13550).
(6) dTDP <=> dTTP. ATP + dTDP <=> ADP + dTTP (R02093, EC 2.7.4.6). Catalysed by nucleoside-diphosphate kinase: FRF71_00725.

Pyrimidine ribonucleotide biosynthesis, UMP => UDP/UTP,CDP/CTP (module M00052, complete in this genome):
(1) UMP <=> UDP. ATP + UMP <=> ADP + UDP (R00158, EC 2.7.4.22). Catalysed by uridylate kinase: FRF71_11665.
(2) UDP <=> UTP. ATP + UDP <=> ADP + UTP (R00156, EC 2.7.4.6). Catalysed by nucleoside-diphosphate kinase: FRF71_00725.
(3) UTP => CTP. ATP + UTP + Ammonia <=> ADP + Orthophosphate + CTP (R00571, EC 6.3.4.2). Catalysed by CTP synthase: FRF71_11870. Alternatively: ATP + UTP + L-Glutamine + H2O <=> ADP + Orthophosphate + CTP + L-Glutamate (R00573, EC 6.3.4.2). Catalysed by CTP synthase: FRF71_11870.
(4) CTP <=> CDP. ATP + CDP <=> ADP + CTP (R00570, EC 2.7.4.6). Catalysed by nucleoside-diphosphate kinase: FRF71_00725.

Deoxyribonucleotide biosynthesis, ADP/GDP/CDP/UDP => dATP/dGTP/dCTP/dUTP (module M00053, complete in this genome):
(1) ADP => dADP. dADP + Thioredoxin disulfide + H2O <=> Thioredoxin + ADP (R02017, EC 1.17.4.1). Catalysed by ribonucleoside-diphosphate reductase alpha chain: FRF71_07620; ribonucleoside-diphosphate reductase beta chain: FRF71_07640.
(2) dADP => dATP. ATP + dADP <=> ADP + dATP (R01137, EC 2.7.4.6). Catalysed by nucleoside-diphosphate kinase: FRF71_00725.
(3) New starting compound: GDP => dGDP. dGDP + Thioredoxin disulfide + H2O <=> GDP + Thioredoxin (R02019, EC 1.17.4.1). Catalysed by ribonucleoside-diphosphate reductase alpha chain: FRF71_07620; ribonucleoside-diphosphate reductase beta chain: FRF71_07640.
(4) dGDP => dGTP. ATP + dGDP <=> ADP + dGTP (R01857, EC 2.7.4.6). Catalysed by nucleoside-diphosphate kinase: FRF71_00725.
(5) New starting compound: CDP => dCDP. dCDP + Thioredoxin disulfide + H2O <=> Thioredoxin + CDP (R02024, EC 1.17.4.1). Catalysed by ribonucleoside-diphosphate reductase alpha chain: FRF71_07620; ribonucleoside-diphosphate reductase beta chain: FRF71_07640.
(6) dCDP <=> dCTP. ATP + dCDP <=> ADP + dCTP (R02326, EC 2.7.4.6). Catalysed by nucleoside-diphosphate kinase: FRF71_00725.
(7) New starting compound: UDP => dUDP. Reaction R02018 (FRF71_07620, FRF71_07640), as in step 1 of module M00938.
(8) dUDP <=> dUTP. Reaction R02331 (FRF71_00725), as in step 2 of module M00938.

De novo pyrimidine biosynthesis, glutamine (+ PRPP) => UMP (module M00051, partly present):
(1) L-Glutamine => Carbamoyl phosphate. 2 ATP + L-Glutamine + HCO3- + H2O <=> 2 ADP + Orthophosphate + L-Glutamate + Carbamoyl phosphate (R00575, EC 6.3.5.5). Catalysed by carbamoyl-phosphate synthase large subunit: carB (FRF71_14060); carbamoyl-phosphate synthase small subunit: carA (FRF71_14065).
(2) Carbamoyl phosphate => N-Carbamoyl-L-aspartate. Carbamoyl phosphate + L-Aspartate <=> Orthophosphate + N-Carbamoyl-L-aspartate (R01397, EC 2.1.3.2). Catalysed by aspartate carbamoyltransferase catalytic subunit: FRF71_08840.
(3) N-Carbamoyl-L-aspartate <=> (S)-Dihydroorotate. (S)-Dihydroorotate + H2O <=> N-Carbamoyl-L-aspartate (R01993, EC 3.5.2.3). Catalysed by dihydroorotase: pyrC (FRF71_02355), FRF71_08835.
(4) (S)-Dihydroorotate <=> Orotate. (S)-Dihydroorotate + Quinone <=> Orotate + Hydroquinone (R01868, EC 1.3.5.2). Catalysed by dihydroorotate dehydrogenase: FRF71_05945.
(5) Orotate + 5-Phospho-alpha-D-ribose 1-diphosphate <=> Orotidine 5'-phosphate. Orotidine 5'-phosphate + Diphosphate <=> Orotate + 5-Phospho-alpha-D-ribose 1-diphosphate (R01870, EC 2.4.2.10). Catalysed by orotate phosphoribosyltransferase: FRF71_02470.
(6) Orotidine 5'-phosphate => UMP. Orotidine 5'-phosphate <=> UMP + CO2 (R00965, EC 4.1.1.23). Catalysed by orotidine-5'-phosphate decarboxylase: pyrF (FRF71_00095).

Further reactions:
- 3-Oxopropanoate => 3-Hydroxypropanoate. 3-Hydroxypropanoate + NADP+ <=> 3-Oxopropanoate + NADPH + H+ (R09289, EC 1.1.1.-). Catalysed by 3-hydroxypropanoate dehydrogenase: FRF71_02105.
- UMP => Uridine. UMP + H2O <=> Uridine + Orthophosphate (R00963, EC 3.1.3.5). Catalysed by 5'-nucleotidase: FRF71_07430; 5'/3'-nucleotidase: surE (FRF71_08725).
- dUMP => dUDP. ATP + dUMP <=> ADP + dUDP (R02098, EC 2.7.4.9). Catalysed by dTMP kinase: tmk.
- dUMP => Deoxyuridine. dUMP + H2O <=> Deoxyuridine + Orthophosphate (R02102, EC 3.1.3.5). Catalysed by 5'-nucleotidase: FRF71_07430; 5'/3'-nucleotidase: surE.
- Deoxyuridine => dUMP. ATP + Deoxyuridine <=> ADP + dUMP (R02099, EC 2.7.1.21). Catalysed by thymidine kinase: FRF71_09945.
- dTMP => Thymidine. dTMP + H2O <=> Thymidine + Orthophosphate (R01569, EC 3.1.3.5). Catalysed by 5'-nucleotidase: FRF71_07430; 5'/3'-nucleotidase: surE.
- Thymidine => dTMP. ATP + Thymidine <=> ADP + dTMP (R01567, EC 2.7.1.21). Catalysed by thymidine kinase: FRF71_09945.
- dTTP => dTMP. dTTP + H2O <=> dTMP + Diphosphate (R11323, EC 3.6.1.9, 3.6.1.-). Catalysed by nucleoside triphosphate diphosphatase: mazG (FRF71_13525); nucleoside triphosphate pyrophosphatase: FRF71_06115, maf (FRF71_11255).
- UTP => UMP. UTP + H2O <=> UMP + Diphosphate (R00662, EC 3.6.1.9, 3.6.1.-). Catalysed by nucleoside triphosphate diphosphatase: mazG; nucleoside triphosphate pyrophosphatase: FRF71_06115, maf.
- CTP => CMP. CTP + H2O <=> CMP + Diphosphate (R00515, EC 3.6.1.9, 3.6.1.-). Catalysed by nucleoside triphosphate diphosphatase: mazG; nucleoside triphosphate pyrophosphatase: FRF71_06115, maf.
- CMP => Cytidine. CMP + H2O <=> Cytidine + Orthophosphate (R00511, EC 3.1.3.5). Catalysed by 5'-nucleotidase: FRF71_07430; 5'/3'-nucleotidase: surE.
- CMP <=> CDP. ATP + CMP <=> ADP + CDP (R00512, EC 2.7.4.25). Catalysed by CMP/dCMP kinase: FRF71_10330.
- dCMP => Deoxycytidine. dCMP + H2O <=> Deoxycytidine + Orthophosphate (R01664, EC 3.1.3.5). Catalysed by 5'-nucleotidase: FRF71_07430; 5'/3'-nucleotidase: surE.
- dCMP <=> dCDP. ATP + dCMP <=> ADP + dCDP (R01665, EC 2.7.4.25). Catalysed by CMP/dCMP kinase: FRF71_10330.
- 2'-Deoxy-5-hydroxymethylcytidine-5'-diphosphate => 2'-Deoxy-5-hydroxymethylcytidine-5'-triphosphate. 2'-Deoxy-5-hydroxymethylcytidine-5'-diphosphate + ATP <=> 2'-Deoxy-5-hydroxymethylcytidine-5'-triphosphate + ADP (R00139, EC 2.7.4.6). Catalysed by nucleoside-diphosphate kinase: FRF71_00725.
- Deoxycytidine => Deoxyuridine. Deoxycytidine + H2O <=> Deoxyuridine + Ammonia (R02485, EC 3.5.4.5). Catalysed by cytidine deaminase: FRF71_03680.
- dCTP => dUTP. dCTP + H2O <=> dUTP + Ammonia (R02325, EC 3.5.4.13). Catalysed by dCTP deaminase: FRF71_07690.
- Cytidine => Uridine. Cytidine + H2O <=> Uridine + Ammonia (R01878, EC 3.5.4.5). Catalysed by cytidine deaminase: FRF71_03680.
- 3'-UMP => Uridine. 3'-UMP + H2O <=> Uridine + Orthophosphate (R01877, EC 3.1.3.6). Catalysed by 5'/3'-nucleotidase: surE.
- 3'-CMP => Cytidine. 3'-CMP + H2O <=> Cytidine + Orthophosphate (R02370, EC 3.1.3.6). Catalysed by 5'/3'-nucleotidase: surE.

Modules complete in this genome:
- Pyrimidine ribonucleotide biosynthesis, UMP => UDP/UTP,CDP/CTP (M00052)
- Deoxyribonucleotide biosynthesis, ADP/GDP/CDP/UDP => dATP/dGTP/dCTP/dUTP (M00053)
- Pyrimidine deoxyribonucleotide biosynthesis, UDP => dTTP (M00938)
